Organism: Marinomonas piezotolerans. Proteins placed by automatic annotation (unreviewed entries).

Sub-pathway: 2-amino-4-hydroxy-6-hydroxymethyl-7,8-dihydropteridine diphosphate from 7,8-dihydroneopterin triphosphate
Step 3 of 4: dihydroneopterin aldolase (EC 4.1.2.25); 7,8-dihydroneopterin epimerase (EC 5.1.99.8). Genes: folB (DN730_08480, A0A370U9G2)
  7,8-dihydroneopterin = 6-hydroxymethyl-7,8-dihydropterin + glycolaldehyde [RHEA:10540]
  7,8-dihydroneopterin = 7,8-dihydromonapterin [RHEA:45328]

Sub-pathway: 7,8-dihydrofolate from 2-amino-4-hydroxy-6-hydroxymethyl-7,8-dihydropteridine diphosphate and 4-aminobenzoate
Step 1 of 2: dihydropteroate synthase (EC 2.5.1.15). Genes: folP (DN730_08210, A0A370U9F1)
  (7,8-dihydropterin-6-yl)methyl diphosphate + 4-aminobenzoate = 7,8-dihydropteroate + diphosphate [RHEA:19949]
Step 2 of 2: tetrahydrofolate synthase (EC 6.3.2.17); dihydrofolate synthase (EC 6.3.2.12). Genes: DN730_03580 (A0A370UEG0)
  (6S)-5,6,7,8-tetrahydrofolyl-(gamma-L-Glu)(n) + L-glutamate + ATP = (6S)-5,6,7,8-tetrahydrofolyl-(gamma-L-Glu)(n+1) + ADP + phosphate + H(+) [RHEA:10580]
  7,8-dihydropteroate + L-glutamate + ATP = 7,8-dihydrofolate + ADP + phosphate + H(+) [RHEA:23584]
  10-formyltetrahydrofolyl-(gamma-L-Glu)(n) + L-glutamate + ATP = 10-formyltetrahydrofolyl-(gamma-L-Glu)(n+1) + ADP + phosphate + H(+) [RHEA:51904]
  (6R)-5,10-methylenetetrahydrofolyl-(gamma-L-Glu)(n) + L-glutamate + ATP = (6R)-5,10-methylenetetrahydrofolyl-(gamma-L-Glu)(n+1) + ADP + phosphate + H(+) [RHEA:51912]

Sub-pathway: 5,6,7,8-tetrahydrofolate from 7,8-dihydrofolate
Step 1 of 1: dihydrofolate reductase (EC 1.5.1.3). Genes: DN730_17865 (A0A370U4U9)
  (6S)-5,6,7,8-tetrahydrofolate + NADP(+) = 7,8-dihydrofolate + NADPH + H(+) [RHEA:15009]

Not placed at a step:
Other members. Genes: folK (DN730_10685, A0A370U8J2)

Pathway: tetrahydrofolate biosynthesis (cofactor biosynthesis) in Marinomonas piezotolerans.
